Organism: Sarcina JB2, genome GCF_015708635.1 (Clostridia); 9 of 14 orthologous groups of one pathway present.

- GlnS, Glutamyl-tRNA synthetase (COG0008; EC 6.1.1.17): HH195_RS02145 (WP_196371411.1, 551 aa), HH195_RS06585 (WP_196370346.1, 555 aa)
- HemA, Glutamyl-tRNA reductase (COG0373; EC 1.2.1.70): HH195_RS05605 (WP_196370102.1, 403 aa)
- HemL, Glutamate-1-semialdehyde aminotransferase (COG0001; EC 5.4.3.8): HH195_RS04235 (WP_196371695.1, 425 aa)
- HemB, Delta-aminolevulinic acid dehydratase (porphobilinogen synthase) (COG0113; EC 4.2.1.24): HH195_RS05590 (WP_196370097.1, 322 aa)
- HemC, Porphobilinogen deaminase (COG0181; EC 2.5.1.61): HH195_RS05600 (WP_196370100.1, 290 aa)
- HemD, Uroporphyrinogen-III synthase (COG1587; EC 4.2.1.75): HH195_RS05595 (WP_196370098.1, 488 aa)
- HemN, Coproporphyrinogen III oxidase, SAM-dependent (COG0635; EC 1.3.98.3): HH195_RS07935 (WP_196370672.1, 481 aa), HH195_RS08265 (WP_196370756.1, 377 aa)
- FldA, Protoporphyrinogen IX dehydrogenase (menaquionone) (COG0716; EC 1.3.5.3): HH195_RS08530 (WP_055259443.1, 157 aa)
- CysG2, Siroheme synthase (precorrin-2 oxidase/ferrochelatase domain) (COG1648; EC 1.3.1.76): HH195_RS04230 (WP_196371694.1, 213 aa)
Not found in this genome: HemE (COG0407), HemF (COG0408), HemY (COG1232), HemJ (COG1981), HemH (COG0276)

Pathway or system: Heme biosynthesis.
